# Vesicle trafficking > post-Golgi trafficking > vesicle tethering > TRAPP-II complex-specific components > component TRS120/VAN4

Organism: Carica papaya
Source: MapMan bin assignment (PLAZA 5.0)

Genes assigned to this bin (1):
- Cpa.g.sc187.29

Identifier: 22.3.4.6.1
Parent bin: Vesicle trafficking > post-Golgi trafficking > vesicle tethering > TRAPP-II complex-specific components
